Organism: Peteryoungia ipomoeae. Proteins placed by automatic annotation (unreviewed entries).

Member: tRNA (guanine(46)-N(7))-methyltransferase (EC 2.1.1.33). Genes: trmB (FAA97_08020, A0A4S8P1V6)
  guanosine(46) in tRNA + S-adenosyl-L-methionine = N(7)-methylguanosine(46) in tRNA + S-adenosyl-L-homocysteine [RHEA:42708]

Pathway: N(7)-methylguanine-tRNA biosynthesis (trna modification) in Peteryoungia ipomoeae.
